EMBL GEMs Paracoccus contaminans RKI 16 01929T LMG 29738T CCM 8701T CIP 111112T: Butanoate metabolism
Organism: Paracoccus contaminans RKI 16 01929T LMG 29738T CCM 8701T CIP 111112T
3 reactions and 2 genes.
The model file names no subsystems; reactions are grouped by the subsystem or pathway that their identifiers have in BiGG, VMH, KEGG or MetaCyc, so a group may be only a fragment of its pathway.

reaction | equation | compartment | EC | gene rule | PMID
Acetoin dehydrogenase | NAD+ + R Acetoin => H+ + NADH + Diacetyl | cytosol | 1.1.1.303 | WP_085378547.1 | -
Acetoin dehydrogenase | NADP+ + R Acetoin => H+ + NADPH + Diacetyl | cytosol | - | WP_085378547.1 | -
HCO3 equilibration reaction | CO2 + H2O <=> H+ + Bicarbonate | cytosol | 4.2.1.1 | WP_085377321.1 (can also be spontaneous) | -

Genes: WP_085378547.1, WP_085377321.1